# Chromatin organisation > nucleosome remodeling > ISWI chromatin remodeling complexes > shared ATPase component *(CHR11/CHR17)

Organism: Solanum tuberosum
Source: MapMan bin assignment (Mercator4 v7, UniTato)

Genes assigned to this bin (2):
- Soltu.DM.01G022290
- Soltu.DM.06G015790

Identifier: 11.4.2.1
Parent bin: Chromatin organisation > nucleosome remodeling > ISWI chromatin remodeling complexes
